Pathway: Glycerolipid metabolism - Anguilla anguilla (European eel)
KEGG pathway aang00561
Organism: Anguilla anguilla (European eel) (Eukaryotes > Animals > Fishes > other Teleostei)
Genes are placed on KEGG's reference pathway by orthology. The organism may not use every step.
Class: Metabolism > Lipid metabolism

Triacylglycerol biosynthesis (module M00089, complete in this genome):
1. sn-Glycerol 3-phosphate => 1-Acyl-sn-glycerol 3-phosphate. sn-Glycerol 3-phosphate + Acyl-CoA <=> 1-Acyl-sn-glycerol 3-phosphate + CoA (R00851, EC 2.3.1.15). Catalysed by glycerol-3-phosphate O-acyltransferase 1/2: gpam (118217874), gpat2 (118237359); glycerol-3-phosphate O-acyltransferase 3/4: gpat4 (118206301), agpat9l (118206816).
2. 1-Acyl-sn-glycerol 3-phosphate => Phosphatidate. Phosphatidate + CoA <=> 1-Acyl-sn-glycerol 3-phosphate + Acyl-CoA (R02241, EC 2.3.1.51). Catalysed by lysophosphatidate acyltransferase: agpat2 (118212762); lysocardiolipin and lysophospholipid acyltransferase: lclat1 (118209805); lysophospholipid acyltransferase 1/2: mboat1 (118213437), mboat2b (118230445), 118233634; lysophosphatidic acid acyltransferase / lysophosphatidylinositol acyltransferase: 118214154, agpat4 (118217896), 118223445; lysophosphatidiate acyltransferase: agpat5 (118220922).
3. Phosphatidate => 1,2-Diacyl-sn-glycerol. Phosphatidate + H2O <=> 1,2-Diacyl-sn-glycerol + Orthophosphate (R02239, EC 3.1.3.4). Catalysed by phospholipid phosphatase: 118206280, 118212415, ppap2d (118216912), plpp3 (118225802), 118226072, plpp2a (118230230); phosphatidate phosphatase LPIN: 118211519, 118225294, lpin1 (118229947), 118233049; diacylglycerol diphosphate phosphatase / phosphatidate phosphatase: plpp4 (118217738), plpp5 (118237559).
4. 1,2-Diacyl-sn-glycerol => Triacylglycerol. Triacylglycerol + CoA <=> 1,2-Diacyl-sn-glycerol + Acyl-CoA (R02251, EC 2.3.1.20). Catalysed by diacylglycerol O-acyltransferase 2: 118209231, mogat3b (118235037), dgat2 (118235735).

Acylglycerol degradation (module M00098, complete in this genome):
1. Triacylglycerol => 1,2-Diacyl-sn-glycerol. Triacylglycerol + H2O <=> 1,2-Diacyl-sn-glycerol + Fatty acid (R02250, EC 3.1.1.3). Catalysed by patatin-like phospholipase domain-containing protein 3: 118219138; pancreatic lipase-related protein 1: 118217737; patatin-like phospholipase domain-containing protein 2: 118207390, pnpla2 (118227161); endothelial lipase: 118237057.
2. 1,2-Diacyl-sn-glycerol => 1-Acylglycerol. 1,2-Diacyl-sn-glycerol + H2O <=> 1-Acylglycerol + Fatty acid (R02687, EC 3.1.1.3). Catalysed by patatin-like phospholipase domain-containing protein 3: 118219138; pancreatic lipase-related protein 1: 118217737; patatin-like phospholipase domain-containing protein 2: 118207390, pnpla2; endothelial lipase: 118237057.
3. 1-Acylglycerol => Glycerol. 1-Acylglycerol + H2O <=> Glycerol + Fatty acid (R01351, EC 3.1.1.23). Catalysed by acylglycerol lipase: mgll (118208628); abhydrolase domain-containing protein 16A: abhd16a (118227717).

Further reactions:
Glycerol => sn-Glycerol 3-phosphate. ATP + Glycerol <=> ADP + sn-Glycerol 3-phosphate (R00847, EC 2.7.1.30). Catalysed by glycerol kinase: 118223485.
1-Acylglycerol => 1-Acyl-sn-glycerol 3-phosphate. ATP + 1-Acylglycerol <=> ADP + 1-Acyl-sn-glycerol 3-phosphate (R02757, EC 2.7.1.94). Catalysed by acylglycerol kinase: agk (118219043).
1-Acylglycerol => 1,2-Diacyl-sn-glycerol. Acyl-CoA + 1-Acylglycerol <=> CoA + 1,2-Diacyl-sn-glycerol (R03755, EC 2.3.1.22). Catalysed by 2-acylglycerol O-acyltransferase 2: mogat3a (118224018), mogat2 (118235465); DGAT1/2-independent enzyme synthesizing storage lipids: 118234137.
1,2-Diacyl-sn-glycerol => Phosphatidate. ATP + 1,2-Diacyl-sn-glycerol <=> ADP + Phosphatidate (R02240, EC 2.7.1.107). Catalysed by diacylglycerol kinase (ATP): dgkaa (118207469), 118210202, dgkab (118210555), dgkh (118214094), 118215376, dgke (118216550), si:dkey-172j4.3 (118222876), dgkg (118223219), 118223744, dgkb (118224539), dgkza (118227626), 118231757, dgki (118232361), 118236398.
Digalactosyl-diacylglycerol => 1,2-Diacyl-3-beta-D-galactosyl-sn-glycerol. Digalactosyl-diacylglycerol + H2O <=> 1,2-Diacyl-3-beta-D-galactosyl-sn-glycerol + D-Galactose (R04470, EC 3.2.1.22). Catalysed by alpha-galactosidase: gla (118223101).
Triacylglycerol => Fatty acid + 1,2-Diacyl-sn-glycerol. Glycerol + Fatty acid <=> Triacylglycerol (R01350, EC 3.1.1.34). Catalysed by lipoprotein lipase: lpl2a (118225833), lpla (118226535), 118228878, 118228901.
1-Acylglycerol => 1,2-Diacyl-sn-glycerol. 2,3-Dehydroacyl-CoA + 1-Acylglycerol <=> CoA + 1,2-Diacyl-sn-glycerol (R03756, EC 2.3.1.22). Catalysed by 2-acylglycerol O-acyltransferase 2: mogat3a, mogat2; DGAT1/2-independent enzyme synthesizing storage lipids: 118234137.
Glycerone => Glycerone phosphate. ATP + Glycerone <=> ADP + Glycerone phosphate (R01011, EC 2.7.1.29). Catalysed by triose/dihydroxyacetone kinase / FAD-AMP lyase (cyclizing): tkfc (118232326).
Glycerol <=> D-Glyceraldehyde. Glycerol + NAD+ <=> D-Glyceraldehyde + NADH + H+ (R01036, EC 1.1.1.21). Catalysed by aldehyde reductase: 118232186, 118232188.
D-Glyceraldehyde <=> D-Glycerate. D-Glyceraldehyde + NAD+ + H2O <=> D-Glycerate + NADH + H+ (R01752, EC 1.2.1.3). Catalysed by aldehyde dehydrogenase (NAD+): 118206355, 118209883, 118209884, aldh16a1 (118216667), 118235782, 118235783; aldehyde dehydrogenase family 9 member A1: aldh9a1a.1 (118225547); aldehyde dehydrogenase family 7 member A1: aldh7a1 (118212077).
D-Glycerate => 2-Phospho-D-glycerate. D-Glycerate + ATP <=> 2-Phospho-D-glycerate + ADP (R08572, EC 2.7.1.165). Catalysed by glycerate 2-kinase: glyctk (118207843).
Glycerol <=> D-Glyceraldehyde. Glycerol + NADP+ <=> D-Glyceraldehyde + NADPH + H+ (R01041, EC 1.1.1.2, 1.1.1.21). Catalysed by alcohol dehydrogenase (NADP+): akr1a1a (118206560), akr1a1b (118225619); aldehyde reductase: 118232186, 118232188.

Modules complete in this genome:
Acylglycerol degradation (M00098)
Triacylglycerol biosynthesis (M00089)
